1,6-anhydro-N-acetylmuramate degradation in Aliirhizobium cellulosilyticum

Class: Amino-sugar metabolism. Proteins placed by automatic annotation (unreviewed entries).

Member: anhydro-N-acetylmuramic acid kinase (EC 2.7.1.170). Genes: anmK (GGE31_005308, A0A7W6Y4T4)
  1,6-anhydro-N-acetyl-beta-muramate + ATP + H2O = N-acetyl-D-muramate 6-phosphate + ADP + H(+) [RHEA:24952]
